One subsystem of EMBL GEMs Asaccharospora irregularis DSM 2635, a genome-scale metabolic model of Asaccharospora irregularis DSM 2635: 8 reactions and 9 genes.
The model file names no subsystems; reactions are grouped by the subsystem or pathway that their identifiers have in BiGG, VMH, KEGG or MetaCyc, so a group may be only a fragment of its pathway.

1. Alanine racemase, EC 5.1.1.1
   L-Alanine ⇌ D-Alanine  (cytosol)
   Genes: WP_073127762.1

2. L-alanine transaminase, EC 2.6.1.2
   2-Oxoglutarate + L-Alanine ⇌ L-Glutamate + Pyruvate  (cytosol)
   Genes: WP_073125495.1

3. Aspartate transaminase, EC 2.6.1.1
   2-Oxoglutarate + L-Aspartate ⇌ L-Glutamate + Oxaloacetate  (cytosol)
   Genes: WP_073124509.1 or WP_073125495.1 or WP_073127544.1 or WP_084120203.1

4. E L-alanine-alpha-keto acid aminotransferase, EC 2.6.1.12
   L-Alanine + Oxaloacetate ⇌ L-Aspartate + Pyruvate  (cytosol)
   Genes: WP_073124509.1

5. Asparagine synthase (glutamine-hydrolysing), EC 6.3.5.4
   L-Aspartate + ATP + L-Glutamine + H2O → AMP + L-Asparagine + L-Glutamate + H+ + Diphosphate  (cytosol)
   Genes: WP_073124828.1

6. L-asparaginase, EC 3.5.1.38
   L-Asparagine + H2O → L-Aspartate + Ammonium  (cytosol)
   Genes: WP_073123138.1

7. Asparagine synthetase, EC 6.3.1.1
   L-Aspartate + ATP + Ammonium → AMP + L-Asparagine + H+ + Diphosphate  (cytosol)
   Genes: WP_073124874.1

8. L-aspartate oxidase, EC 1.4.3.2
   L-Aspartate + H2O + O2 → Hydrogen peroxide + Ammonium + Oxaloacetate  (cytosol)
   Genes: WP_073127834.1

Subsystem: Alanine and Aspartate Metabolism